Malonyl-CoA biosynthesis in Ligilactobacillus hayakitensis DSM 18933 = JCM 14209

Class: Lipid metabolism. Proteins placed by automatic annotation (unreviewed entries).

Sub-pathway: malonyl-CoA from acetyl-CoA
Step 1 of 1: biotin carboxylase (EC 6.3.4.14). Genes: FC40_GL000087 (A0A0R1WUQ7)
  N(6)-biotinyl-L-lysyl-[protein] + hydrogencarbonate + ATP = N(6)-carboxybiotinyl-L-lysyl-[protein] + ADP + phosphate + H(+) [RHEA:13501]
Step 1 of 1: acetyl-CoA carboxytransferase (EC 2.1.3.15). Genes: accD (FC40_GL000088, A0A0R1WNC2), FC40_GL000089 (A0A0R1WUG9)
  N(6)-carboxybiotinyl-L-lysyl-[protein] + acetyl-CoA = N(6)-biotinyl-L-lysyl-[protein] + malonyl-CoA [RHEA:54728]
